Pathway: Lysine biosynthesis - Marinicella algicola
KEGG pathway mzw00300
Organism: Marinicella algicola (Prokaryotes > Bacteria > other Gammaproteobacteria > Marinicella)
Genes are placed on KEGG's reference pathway by orthology. The organism may not use every step.
Only part of this genome's gene assignments is listed here.
Class: Metabolism > Amino acid metabolism

[Reactions]
- 2,3,4,5-Tetrahydrodipicolinate => N-Succinyl-2-L-amino-6-oxoheptanedioate. Succinyl-CoA + 2,3,4,5-Tetrahydrodipicolinate + H2O <=> CoA + N-Succinyl-2-L-amino-6-oxoheptanedioate (R04365, EC 2.3.1.117). Catalysed by 2,3,4,5-tetrahydropyridine-2,6-dicarboxylate N-succinyltransferase: dapD (PN837_015665).
